UDP-α-D-galactofuranose biosynthesis

Organism: Micromonas pusilla CCMP1545
Source: MpusillaCyc enzyme list, placed on PMN pathways by enzyme name (computationally predicted pathway/genome database)

Reactions in order:
[UDP-α-D-galactose biosynthesis]
1. UDP-α-D-glucose <=> UDP-α-D-galactose (EC 5.1.3.2; UDPGLUCEPIM-RXN)
   enzyme: UDP-glucose 4-epimerase, encoded by MICPUC2.GW1.3.1082.1, PM.5_13, GM1.1465_G
2. UDP-α-D-galactose <=> UDP-α-D-galactofuranose (EC 5.4.99.9; GALPMUT-RXN)
   enzyme: UDP-galactopyranose mutase, encoded by MICPUC2.EUGENE.0000160182, MICPUC2.GENEWISE1PLUS.C_120449

Genes (5): MICPUC2.GW1.3.1082.1, PM.5_13, GM1.1465_G, MICPUC2.EUGENE.0000160182, MICPUC2.GENEWISE1PLUS.C_120449

Identifier: PWY-7622
Synonyms: UDP-galactofuranose biosynthesis
Pathway class: UDP-sugar Biosynthesis
Sub-pathways: UDP-α-D-galactose biosynthesis
Linked pathways: UDP-α-D-glucose -> UDP-α-D-glucose biosynthesis I
Evidence in the reference record: computational
